One subsystem of EMBL GEMs Desulfonatronovibrio magnus AHT22, a genome-scale metabolic model of Desulfonatronovibrio magnus AHT22: 112 reactions and 84 genes.
The model file names no subsystems; reactions are grouped by the subsystem or pathway that their identifiers have in BiGG, VMH, KEGG or MetaCyc, so a group may be only a fragment of its pathway.

- Chorismate + L-Glutamine => 4-amino-4-deoxychorismate + L-Glutamate in the cytosol. 4-amino-4-deoxychorismate synthase (EC 2.6.1.85), encoded by WP_045211646.1.
- 4-amino-4-deoxychorismate => 4-Aminobenzoate + H+ + Pyruvate in the cytosol. 4-aminobenzoate synthase (EC 4.1.3.38), encoded by WP_045211646.1 or WP_045216679.1.
- 4-Aminobenzoate + 6-hydroxymethyl-dihydropterin pyrophosphate => Dihydropteroate + Diphosphate in the cytosol. Dihydropteroate synthase (EC 2.5.1.15), encoded by WP_045212412.1.
- ATP + Dihydropteroate + L-Glutamate => ADP + 7,8-Dihydrofolate + H+ + Phosphate in the cytosol. Dihydrofolate synthase (EC 6.3.2.17), encoded by WP_052507105.1.
- 7,8-Dihydrofolate + H+ + NADPH <=> NADP+ + 5,6,7,8-Tetrahydrofolate in the cytosol. Dihydrofolate reductase (EC 1.5.1.3), no gene assigned.
- Glyceraldehyde 3-phosphate + H+ + Pyruvate => CO2 + 1-deoxy-D-xylulose 5-phosphate in the cytosol. 1-deoxy-D-xylulose 5-phosphate synthase (EC 2.2.1.7), encoded by WP_045216903.1.
- 1-deoxy-D-xylulose 5-phosphate + H+ + NADPH => 2-C-methyl-D-erythritol 4-phosphate + NADP+ in the cytosol. 1-deoxy-D-xylulose reductoisomerase (EC 1.1.1.267), encoded by WP_045215193.1.
- 2-C-methyl-D-erythritol 4-phosphate + CTP + H+ => 4-(cytidine 5'-diphospho)-2-C-methyl-D-erythritol + Diphosphate in the cytosol. 2-C-methyl-D-erythritol 4-phosphate cytidylyltransferase (EC 2.7.7.60), encoded by WP_045213494.1.
- 4-(cytidine 5'-diphospho)-2-C-methyl-D-erythritol + ATP => 2-phospho-4-(cytidine 5'-diphospho)-2-C-methyl-D-erythritol + ADP + H+ in the cytosol. 4-(cytidine 5'-diphospho)-2-C-methyl-D-erythritol kinase (EC 2.7.1.148), encoded by WP_045216271.1.
- 2-phospho-4-(cytidine 5'-diphospho)-2-C-methyl-D-erythritol => 2-C-methyl-D-erythritol 2,4-cyclodiphosphate + CMP in the cytosol. 2-C-methyl-D-erythritol 2,4-cyclodiphosphate synthase (EC 4.6.1.12), encoded by WP_045213494.1.
- 2-C-methyl-D-erythritol 2,4-cyclodiphosphate + NADH => 1-hydroxy-2-methyl-2-(E)-butenyl 4-diphosphate + H2O + NAD+ in the cytosol. 2C-methyl-D-erythritol 2,4 cyclodiphosphate dehydratase, encoded by WP_045216647.1.
- H+ + 1-hydroxy-2-methyl-2-(E)-butenyl 4-diphosphate + NADH => Dimethylallyl diphosphate + H2O + NAD+ in the cytosol. 1-hydroxy-2-methyl-2-(E)-butenyl 4-diphosphate reductase (dmpp) (EC 1.17.1.2), encoded by WP_045212046.1 or WP_045216392.1.
- Dimethylallyl diphosphate + Isopentenyl diphosphate => Geranyl diphosphate + Diphosphate in the cytosol. Dimethylallyltranstransferase (EC 2.5.1.1), encoded by WP_045212789.1 or WP_052507417.1 or WP_084591044.1.
- Geranyl diphosphate + Isopentenyl diphosphate => Farnesyl diphosphate + Diphosphate in the cytosol. Geranyltranstransferase (EC 2.5.1.10), encoded by WP_045212789.1 or WP_052507417.1 or WP_084591044.1.
- Farnesyl diphosphate + 5 Isopentenyl diphosphate => All-trans-Octaprenyl diphosphate + 5 Diphosphate in the cytosol. Octaprenyl pyrophosphate synthase (EC 2.5.1.90), encoded by WP_045212789.1.
- 1,4-Dihydroxy-2-naphthoate + H+ + All-trans-Octaprenyl diphosphate => 2-Demethylmenaquinol 8 + CO2 + Diphosphate in the cytosol. 1,4-dihydroxy-2-naphthoate octaprenyltransferase (EC 2.5.1.74), encoded by WP_045211376.1 and WP_045212561.1.
- 2-Demethylmenaquinol 8 + S-Adenosyl-L-methionine => S-Adenosyl-L-homocysteine + H+ + Menaquinol 8 in the cytosol. S-adenosylmethione:2-demthylmenaquinole methyltransferase (menaquinone 8) (EC 2.1.1.163), encoded by WP_045212795.1 or WP_045214035.1 or WP_045214237.1.
- Farnesyl diphosphate + 8 Isopentenyl diphosphate => 8 Diphosphate + Undecaprenyl diphosphate in the cytosol. Undecaprenyl diphosphate synthase (EC 2.5.1, 2.5.1.31, 2.5.1.), encoded by WP_084591076.1.
- Isopentenyl diphosphate <=> Dimethylallyl diphosphate in the cytosol. Isopentenyl-diphosphate D-isomerase (EC 5.3.3.2), encoded by WP_052507362.1.
- H+ + 1-hydroxy-2-methyl-2-(E)-butenyl 4-diphosphate + NADH => H2O + Isopentenyl diphosphate + NAD+ in the cytosol. 1-hydroxy-2-methyl-2-(E)-butenyl 4-diphosphate reductase (ipdp) (EC 1.17.1.2), encoded by WP_045212046.1 or WP_045216392.1.
- 1-deoxy-D-xylulose 5-phosphate + NAD+ + O-Phospho-4-hydroxy-L-threonine => CO2 + H+ + 2 H2O + NADH + Pyridoxine 5'-phosphate + Phosphate in the cytosol. Pyridoxine 5'-phosphate synthase, encoded by WP_045214854.1 and WP_045216719.1.
- NAD+ + Pyridoxine 5'-phosphate => H+ + NADH + Pyridoxal 5'-phosphate in the cytosol. Pyridoxine 5'-phosphate oxidase (anaerboic, no gene assigned.
- D-Alanine + Pyridoxal 5'-phosphate => Pyridoxamine 5'-phosphate + Pyruvate in the cytosol. D-alanine transaminase, encoded by WP_045216851.1.
- H2O + O2 + Pyridoxamine 5'-phosphate => Hydrogen peroxide + Ammonium + Pyridoxal 5'-phosphate in the cytosol. Pyridoxamine 5'-phosphate oxidase (EC 1.4.3.5), no gene assigned.
- L-Alanine + Pyridoxal 5'-phosphate => Pyridoxamine 5'-phosphate + Pyruvate in the cytosol. Alanine transaminase, encoded by WP_045216851.1.
- ATP + L-Cysteine + 1-deoxy-D-xylulose 5-phosphate + L-Tyrosine => 4-Methyl-5-(2-phosphoethyl)-thiazole + L-Alanine + AMP + CO2 + H+ + H2O + Diphosphate + 4-Hydroxy-benzyl alcohol in the cytosol. Thiazole phosphate synthesis, encoded by WP_045211146.1.
- 2-Methyl-4-amino-5-hydroxymethylpyrimidine diphosphate + 4-Methyl-5-(2-phosphoethyl)-thiazole + H+ => Diphosphate + Thiamin monophosphate in the cytosol. Thiamine-phosphate diphosphorylase (EC 2.5.1.3), encoded by WP_045215315.1 or WP_045215488.1.
- ATP + Thiamin monophosphate => ADP + Thiamine diphosphate in the cytosol. Thiamine-phosphate kinase (EC 2.7.4.16), encoded by WP_045211146.1.
- 2 H2O + Thiamine diphosphate => H+ + 2 Phosphate + Thiamin in the cytosol. Acidphosphatase (EC 3.1.3.2), encoded by WP_045213309.1.
- ATP + L-Glutamate + TRNA (Glu) => AMP + L-Glutamyl-tRNA(Glu) + Diphosphate in the cytosol. Glutamyl-tRNA synthetase (EC 6.1.1.24), encoded by WP_045211524.1.
- L-Glutamyl-tRNA(Glu) + H+ + NADPH => L-Glutamate 1-semialdehyde + NADP+ + TRNA (Glu) in the cytosol. Glutamyl-tRNA reductase (EC 1.2.1.70), encoded by WP_045215827.1.
- L-Glutamate 1-semialdehyde <=> 5-Amino-4-oxopentanoate in the cytosol. Glutamate-1-semialdehyde aminotransferase (EC 5.4.3.8), encoded by WP_045212802.1.
- 2 5-Amino-4-oxopentanoate => H+ + 2 H2O + Porphobilinogen in the cytosol. Porphobilinogen synthase (EC 4.2.1.24), encoded by WP_045215175.1.
- H2O + 4 Porphobilinogen => Hydroxymethylbilane + 4 Ammonium in the cytosol. Hydroxymethylbilane synthase (EC 4.3.1.8), encoded by WP_045211640.1.
- Hydroxymethylbilane => H2O + Uroporphyrinogen III in the cytosol. Uroporphyrinogen-III synthase (EC 4.2.1.75), encoded by WP_045211624.1.
- 2 S-Adenosyl-L-methionine + Uroporphyrinogen III => 2 S-Adenosyl-L-homocysteine + Dihydrosirohydrochlorin + H+ in the cytosol. Uroporphyrinogen methyltransferase (EC 2.1.1.107), encoded by WP_045211624.1.
- Dihydrosirohydrochlorin + NAD+ => H+ + NADH + Sirohydrochlorin in the cytosol. Sirohydrochlorin dehydrogenase (NAD) (EC 1.3.1.76), encoded by WP_045215830.1.
- Fe2+ + Sirohydrochlorin => 3 H+ + Siroheme in the cytosol. Sirohydrochlorin ferrochelatase (EC 4.99.1.4), encoded by WP_045215830.1.
- 4 H+ + Uroporphyrinogen III => 4 CO2 + Coproporphyrinogen III in the cytosol. Uroporphyrinogen decarboxylase (uroporphyrinogen III) (EC 4.1.1.37), no gene assigned.
- Coproporphyrinogen III + 2 H+ + O2 => 2 CO2 + 2 H2O + Protoporphyrinogen IX in the cytosol. Coproporphyrinogen oxidase (O2 required) (EC 1.3.3.3), encoded by WP_045212535.1 or WP_045215928.1.
- 1.5 O2 + Protoporphyrinogen IX => 3 H2O + Protoporphyrin in the cytosol. Protoporphyrinogen oxidase (aerobic) (EC 1.3.3.4), encoded by WP_052507407.1.
- Fe2+ + Protoporphyrin => 2 H+ + Protoheme in the cytosol. Ferrochelatase (EC 4.99.1.1), no gene assigned.
- L-Glutamate + 2-Oxo-3-hydroxy-4-phosphobutanoate <=> 2-Oxoglutarate + O-Phospho-4-hydroxy-L-threonine in the cytosol. O-Phospho-4-hydroxy-L-threonine:2-oxoglutarate aminotransferase (EC 2.6.1.52), no gene assigned.
- 2-Demethylmenaquinone 8 + S-Adenosyl-L-methionine => S-Adenosyl-L-homocysteine + H+ + Menaquinone 8 in the cytosol. S-adenosylmethione:2-demethylmenaquinone methyltransferase, encoded by WP_045212795.1 or WP_045214035.1.
- L-Aspartate + Menaquinone 8 => H+ + Iminoaspartate + Menaquinol 8 in the cytosol. L-aspartate oxidase, encoded by WP_045213347.1.
- Dihydroxyacetone phosphate + Iminoaspartate => 2 H2O + Phosphate + Quinolinate in the cytosol. Quinolinate synthase (EC 2.5.1.72), encoded by WP_045213346.1.
- 2 H+ + 5-Phospho-alpha-D-ribose 1-diphosphate + Quinolinate => CO2 + Nicotinate D-ribonucleotide + Diphosphate in the cytosol. Nicotinate-nucleotide diphosphorylase (carboxylating) (EC 2.4.2.19), encoded by WP_045213345.1.
- 5-amino-1-(5-phospho-D-ribosyl)imidazole + H2O + NAD+ => 4-Amino-2-methyl-5-phosphomethylpyrimidine + 2 Formate + 3 H+ + NADH in the cytosol. 4-amino-2-methyl-5-phosphomethylpyrimidine synthetase, encoded by WP_045215006.1.
- 4-Amino-2-methyl-5-phosphomethylpyrimidine + ATP => 2-Methyl-4-amino-5-hydroxymethylpyrimidine diphosphate + ADP in the cytosol. Phosphomethylpyrimidine kinase (EC 2.7.4.7), encoded by WP_045215488.1.
- L-Aspartate + H+ => Beta-Alanine + CO2 in the cytosol. Aspartate 1-decarboxylase (EC 4.1.1.15), encoded by WP_045212169.1.
- Beta-Alanine + ATP + (R)-Pantoate => AMP + H+ + (R)-Pantothenate + Diphosphate in the cytosol. Pantothenate synthase (EC 6.3.2.1), encoded by WP_045212171.1.
- ATP + (R)-Pantothenate => D-4'-Phosphopantothenate + ADP + H+ in the cytosol. Pantothenate kinase (EC 2.7.1.33), encoded by WP_045212176.1.
- D-4'-Phosphopantothenate + CTP + L-Cysteine => N-((R)-4-Phosphopantothenoyl)-L-cysteine + CMP + H+ + Diphosphate in the cytosol. Phosphopantothenate-cysteine ligase (EC 6.3.2.5), encoded by WP_045210920.1.
- N-((R)-4-Phosphopantothenoyl)-L-cysteine + H+ => CO2 + Pantetheine 4'-phosphate in the cytosol. Phosphopantothenoylcysteine decarboxylase (EC 4.1.1.36), encoded by WP_045210920.1.
- ATP + H+ + Pantetheine 4'-phosphate => Dephospho-CoA + Diphosphate in the cytosol. Pantetheine-phosphate adenylyltransferase (EC 2.7.7.3), encoded by WP_045216833.1.
- ATP + Dephospho-CoA => ADP + CoA + H+ in the cytosol. Dephospho-CoA kinase (EC 2.7.1.24), no gene assigned.
- L-Aspartate + Ubiquinone-8 => H+ + Iminoaspartate + Ubiquinol-8 in the cytosol. L-aspartate oxidase, encoded by WP_045213347.1.
- L-Aspartate + Fumarate => H+ + Iminoaspartate + Succinate in the cytosol. L-aspartate oxidase (EC 1.5.99), encoded by WP_045213347.1.
- L-Aspartate + O2 => H+ + Hydrogen peroxide + Iminoaspartate in the cytosol. L-aspartate oxidase (EC 1.4.3.16), encoded by WP_045213347.1.
- Dethiobiotin + 2 Sulfur <=> Biotin + Hydrogen sulfide in the cytosol. Biotin synthase (EC 2.8.1.6), no gene assigned.
- ATP + Cobinamide + H+ <=> Adenosyl cobinamide + Inorganic triphosphate in the cytosol. Cobinamide adenyltransferase (EC 2.5.1.17), encoded by WP_045212126.1.
- ATP + Cob(I)alamin + H+ <=> Adenosylcobalamin + Inorganic triphosphate in the cytosol. Cob(I)alamin adenosyltransferase (EC 2.5.1.17), encoded by WP_045212126.1.
- ATP + Cobinamide + H2O => Adenosyl cobinamide + Phosphate + Diphosphate in the cytosol. Cobinamide adenyltransferase, encoded by WP_045212126.1.
- ATP + Cob(I)alamin + H2O => Adenosylcobalamin + Phosphate + Diphosphate in the cytosol. Cob(I)alamin adenosyltransferase (EC 2.5.1.17), encoded by WP_045212126.1.
- GTP + H2O => Cyclic pyranopterin monophosphate + Diphosphate in the cytosol. Cyclic pyranopterin monophosphate synthase (EC 4.1.99.18), encoded by (WP_045212071.1 and WP_045215173.1) or (WP_045212071.1 and WP_045215833.1).
- Cyclic pyranopterin monophosphate + Cu2+ + 2 MoaD Protein with thiocarboxylate => 5 H+ + 2 MoaD Protein with carboxylate + Molybdopterin in the cytosol. Molybdopterin synthase, no gene assigned.
- ATP + H+ + MoaD Protein with carboxylate => MoaD Protein with bound AMP + Diphosphate in the cytosol. Molybdopterin synthase sulfurylase, encoded by WP_052507016.1.
- IscS with bound sulfur + MoaD Protein with bound AMP + NADH => AMP + IscS sulfur acceptor protein + MoaD Protein with thiocarboxylate + NAD+ in the cytosol. MoaD sulfuration (nadh, assumed), no gene assigned.
- L-Cysteine + IscS sulfur acceptor protein => L-Alanine + IscS with bound sulfur in the cytosol. ISC Cysteine desulfuration, encoded by WP_045212039.1.
- [2Fe-1S] desulfurated iron-sulfur cluster + IscS with bound sulfur + IscU scaffold protein => 4 H+ + IscS sulfur acceptor protein + IscU with bound [2Fe-2S] cluster in the cytosol. ISC [2Fe-2S] regeneration, encoded by WP_045212039.1 and WP_045216235.1.
- FADH2 + 2 Fe2+ + 2 IscS with bound sulfur + IscU with bound [2Fe-2S] cluster => FAD + 6 H+ + 2 IscS sulfur acceptor protein + IscU with two bound [2Fe-2S] clusters in the cytosol. ISC [2Fe-2S] Synthesis II, encoded by WP_045212039.1 and WP_045216235.1.
- FADH2 + 2 H+ + IscU with two bound [2Fe-2S] clusters => FAD + IscU with bound [4Fe-4S] cluster in the cytosol. ISC [4Fe-4S] Reduction, encoded by WP_045216235.1 or (WP_045212039.1 and WP_045216235.1).
- 4 H+ + IscU with bound [4Fe-4S] cluster => [4Fe-4S] iron-sulfur cluster + IscU scaffold protein in the cytosol. ISC [4Fe-4S] Transfer, encoded by WP_045212039.1 and WP_045216235.1.
- [4Fe-4S] iron-sulfur cluster + 2 S-Adenosyl-L-methionine + H+ + NAD+ + Octanoate (protein bound) => [2Fe-2S] iron-sulfur cluster + 2 5'-Deoxyadenosine + 2 Fe2+ + Lipoate (protein bound) + 2 L-Methionine + NADH in the cytosol. Lipoate synthase, encoded by WP_084591069.1.
- [2Fe-2S] iron-sulfur cluster + S-Adenosyl-L-methionine + Dethiobiotin => [2Fe-1S] desulfurated iron-sulfur cluster + Biotin + 5'-Deoxyadenosine + H+ + L-Methionine in the cytosol. Biotin synthase, encoded by WP_045215103.1.
- 5'-Deoxyadenosine + H2O => 5'-deoxyribose + Adenine in the cytosol. 5'-deoxyadenosine nuclosidase, no gene assigned.
- 4 H+ + IscU with bound [2Fe-2S] cluster => [2Fe-2S] iron-sulfur cluster + IscU scaffold protein in the cytosol. ISC [2Fe-2S] Transfer, encoded by WP_045212039.1 and WP_045216235.1.
- ATP + H+ + Molybdopterin => Adenylated molybdopterin + Diphosphate in the cytosol. Molybdopterin adenylyltransferase (EC 2.7.7.75), encoded by WP_084591131.1.
- Molybdenum cofactor + Adenylated molybdopterin => AMP + Bis-molybdenum cofactor + Cu2+ in the cytosol. Bis-molybdenum cofactor synthase, encoded by WP_045216632.1.
- Bis-molybdenum cofactor + GTP + H+ => Bis-molybdopterin mono-guanine dinucleotide + Diphosphate in the cytosol. Bis-molybdopterin guanine dinucleotide synthase (single GDP), encoded by WP_045215738.1.
- Bis-molybdopterin mono-guanine dinucleotide + GTP + H+ => Bis-molybdopterin guanine dinucleotide + Diphosphate in the cytosol. Bis-molybdopterin guanine dinucleotide synthase, encoded by WP_045215738.1.
- 2 H+ + Molybdate + Adenylated molybdopterin => AMP + Cu2+ + H2O + Molybdenum cofactor in the cytosol. Molybdenum cofactor synthase, encoded by WP_045216632.1.
- D-Ribulose 5-phosphate => 3,4-dihydroxy-2-butanone 4-phosphate + Formate + H+ in the cytosol. 3,4-Dihydroxy-2-butanone-4-phosphate synthase (EC 4.1.99.12), encoded by WP_045216740.1.
- 4-(1-D-Ribitylamino)-5-aminouracil + 3,4-dihydroxy-2-butanone 4-phosphate => 6,7-Dimethyl-8-(1-D-ribityl)lumazine + 2 H2O + Phosphate in the cytosol. Riboflavin synthase (EC 2.5.1.78), encoded by WP_045216742.1 or (WP_045216739.1 and WP_045216742.1).
- 2 6,7-Dimethyl-8-(1-D-ribityl)lumazine => 4-(1-D-Ribitylamino)-5-aminouracil + Riboflavin in the cytosol. Riboflavin synthase (EC 2.5.1.9), encoded by WP_045216739.1 and WP_045216742.1.
- ATP + Riboflavin => ADP + FMN + H+ in the cytosol. Riboflavin kinase (EC 2.7.1.26), encoded by WP_045212375.1.
- ATP + FMN + H+ => FAD + Diphosphate in the cytosol. FMN adenylyltransferase (EC 2.7.7.2), encoded by WP_045212375.1.
- D-Erythrose 4-phosphate + H2O + NAD+ <=> 4-Phospho-D-erythronate + 2 H+ + NADH in the cytosol. Erythrose 4-phosphate dehydrogenase (EC 1.2.1.72), encoded by WP_045212526.1.
- 4-Phospho-D-erythronate + NAD+ <=> H+ + NADH + 2-Oxo-3-hydroxy-4-phosphobutanoate in the cytosol. Erythronate 4-phosphate (4per) dehydrogenase (EC 1.1.1.290), no gene assigned.
- ATP + GDP => AMP + H+ + Guanosine 3',5'-bis(diphosphate) in the cytosol. GDP diphosphokinase (EC 2.7.6.5), encoded by WP_045215294.1.
- H2O + Guanosine 3',5'-bis(diphosphate) => GDP + Diphosphate in the cytosol. Guanosine-3',5'-bis(diphosphate) 3'-diphosphatase (EC 3.1.7.2), encoded by WP_045210892.1.
- Oxidized glutathione + H+ + NADPH <=> 2 Reduced glutathione + NADP+ in the cytosol. Glutathione oxidoreductase (EC 1.8.1.7), encoded by WP_045215245.1.
- GTP + H2O => 2-Amino-4-hydroxy-6-(erythro-1,2,3-trihydroxypropyl)dihydropteridine triphosphate + Formate + H+ in the cytosol. GTP cyclohydrolase I (EC 3.5.4.16), encoded by WP_045214838.1 or WP_084591083.1.
- 2-Amino-4-hydroxy-6-(erythro-1,2,3-trihydroxypropyl)dihydropteridine triphosphate + H2O => Dihydroneopterin monophosphate + H+ + Diphosphate in the cytosol. Dihydroneopterin triphosphate pyrophosphatase (EC 3.6.1.67), encoded by WP_045210795.1 or WP_045211499.1 or WP_045213110.1 or WP_045215067.1.
- Dihydroneopterin monophosphate + H2O => Dihydroneopterin + Phosphate in the cytosol. Dihydroneopterin monophosphate dephosphorylase (EC 3.6.1.-), encoded by WP_045210795.1 or WP_045211499.1 or WP_045215067.1.
- Dihydroneopterin <=> 6-hydroxymethyl dihydropterin + Glycolaldehyde in the cytosol. Dihydroneopterin aldolase reversible (EC 4.1.2.25), encoded by WP_045211324.1.
- 6-hydroxymethyl dihydropterin + ATP => 6-hydroxymethyl-dihydropterin pyrophosphate + AMP + H+ in the cytosol. 6-hydroxymethyl-dihydropterin pyrophosphokinase (EC 2.7.6.3), encoded by WP_084590866.1.
- GTP + 3 H2O => 2,5-Diamino-6-(ribosylamino)-4-(3H)-pyrimidinone 5'-phosphate + Formate + 2 H+ + Diphosphate in the cytosol. GTP cyclohydrolase II (25drapp) (EC 3.5.4.25), encoded by WP_045216740.1.
- 2,5-Diamino-6-(ribosylamino)-4-(3H)-pyrimidinone 5'-phosphate + H+ + H2O => 5-Amino-6-(5'-phosphoribosylamino)uracil + Ammonium in the cytosol. Diaminohydroxyphosphoribosylaminopryrimidine deaminase (25drapp) (EC 3.5.4.26), encoded by WP_045216737.1.
- 5-Amino-6-(5'-phosphoribosylamino)uracil + H+ + NADPH => 5-Amino-6-(5'-phosphoribitylamino)uracil + NADP+ in the cytosol. 5-amino-6-(5-phosphoribosylamino)uracil reductase (EC 1.1.1.193), encoded by WP_045216737.1.
- 5-Amino-6-(5'-phosphoribitylamino)uracil + H2O => 4-(1-D-Ribitylamino)-5-aminouracil + Phosphate in the cytosol. Pyrimidine phosphatase (EC 3.1.3.-), no gene assigned.
- ATP + GTP => AMP + Guanosine 3'-diphosphate 5'-triphosphate + H+ in the cytosol. GTP diphosphokinase (EC 2.7.6.5), encoded by WP_045215294.1.
- Guanosine 3'-diphosphate 5'-triphosphate + H2O => GTP + Diphosphate in the cytosol. Guanosine 3'-diphosphate 5'-triphosphate 3'-diphosphatase (EC 3.1.7.2), encoded by WP_045210892.1.
- 4-Methyl-5-(2-hydroxyethyl)-thiazole + ATP => 4-Methyl-5-(2-phosphoethyl)-thiazole + ADP + H+ in the cytosol. Hydroxyethylthiazole kinase (EC 2.7.1.50), encoded by WP_045216006.1.
- 4-Amino-5-hydroxymethyl-2-methylpyrimidine + ATP => 4-Amino-2-methyl-5-phosphomethylpyrimidine + ADP + H+ in the cytosol. Hydroxymethylpyrimidine kinase (ATP) (EC 2.7.1.49), encoded by WP_045215488.1.
- H+ + Octanoyl-ACP (n-C8:0ACP) => Acyl carrier protein + Octanoate (protein bound) in the cytosol. Lipoyl(octanoyl) transferase, encoded by WP_045213021.1.
- 3-Methyl-2-oxobutanoate + H2O + 5,10-Methylenetetrahydrofolate => 2-Dehydropantoate + 5,6,7,8-Tetrahydrofolate in the cytosol. 3-methyl-2-oxobutanoate hydroxymethyltransferase (EC 2.1.2.11), encoded by WP_045214760.1.
- 2-Dehydropantoate + H+ + NADPH => NADP+ + (R)-Pantoate in the cytosol. 2-dehydropantoate 2-reductase (EC 1.1.1.169), encoded by WP_045216807.1.
- H2O + NAD+ => AMP + 2 H+ + NMN in the cytosol. NAD diphosphatase (EC 3.6.1.9), encoded by WP_045216844.1.
- ATP + H+ + NMN => NAD+ + Diphosphate in the cytosol. Nicotinamide-nucleotide adenylyltransferase (EC 2.7.7.18), encoded by WP_045211428.1.
- ATP + NAD+ => ADP + H+ + NADP+ in the cytosol. NAD kinase (EC 2.7.1.23), encoded by WP_045215297.1.
- H2O + Nicotinamide => Nicotinate + Ammonium in the cytosol. Nicotinamidase (EC 3.5.1.19), encoded by WP_045214575.1.

Genes: WP_045211646.1, WP_045216679.1, WP_045216851.1, WP_045212795.1, WP_045214035.1, WP_045214237.1, WP_045215006.1, WP_045216737.1, WP_045212169.1, WP_045213347.1, WP_045216632.1, WP_045215738.1, WP_045215103.1, WP_045212126.1, WP_045216271.1, WP_045212071.1, WP_045215173.1, WP_045215833.1, WP_045212535.1, WP_045215928.1, WP_045216740.1, WP_052507105.1, WP_045211376.1, WP_045212561.1, WP_045211324.1, WP_045212412.1, WP_045212789.1, WP_052507417.1, WP_084591044.1, WP_045212046.1, WP_045216392.1, WP_045210795.1, WP_045211499.1, WP_045215067.1, WP_045213110.1, WP_045216807.1, WP_045215193.1, WP_045216903.1, WP_045212526.1, WP_045212375.1, WP_045212802.1, WP_045215294.1, WP_045210892.1, WP_045215827.1, WP_045211524.1, WP_045215245.1, WP_045214838.1, WP_084591083.1, WP_045216006.1, WP_045211640.1, WP_045215488.1, WP_084590866.1, WP_045212039.1, WP_045216235.1, WP_052507362.1, WP_045213021.1, WP_084591069.1, WP_045216647.1, WP_045213494.1, WP_045214760.1, WP_084591131.1, WP_052507016.1, WP_045216844.1, WP_045215297.1, WP_045211428.1, WP_045214575.1, WP_045213345.1, WP_045212171.1, WP_045214854.1, WP_045216719.1, WP_045212176.1, WP_045215175.1, WP_045210920.1, WP_052507407.1, WP_045216833.1, WP_045213346.1, WP_045216742.1, WP_045216739.1, WP_045215830.1, WP_045213309.1, WP_045211146.1, WP_045215315.1, WP_084591076.1, WP_045211624.1

Subsystem: Cofactor and Prosthetic Group Biosynthesis